RNA biosynthesis > RNA polymerase II-dependent transcription > transcription co-activation > SAGA complex > HAT histone acetyltransferase module > component GCN5/ADA4
Helianthus annuus, MapMan bin assignment (PLAZA 5.0)

Identifier: 15.3.4.3.1.1
Parent bin: RNA biosynthesis > RNA polymerase II-dependent transcription > transcription co-activation > SAGA complex > HAT histone acetyltransferase module

Genes assigned to this bin (1):
- HanXRQChr10g0281481
